A KEGG organism pathway
Organism: Methylobacterium sp. 4-46 (Prokaryotes > Bacteria > Alphaproteobacteria > Methylobacterium)
The steps and any description are KEGG's general ones. This genome's genes are matched to them by orthology.

[Interactions and regulation (reference wiring, genes placed by orthology)]
Sulfate/Thiosulfate is linked to the complex of M446_5476 [cysA] + M446_5477 [cysW] + M446_5478 [cysU] (relation type not given).
Orthophosphate is linked to the complex of M446_6687 [pstB] + M446_6688 [pstA] + M446_6689 [pstC] + M446_2676 [pstS]/M446_6690 [pstS] (relation type not given).
Tungstate is linked to the complex of M446_3943 [tupC] + M446_3942 [tupB] + M446_3944 [tupA] (relation type not given).
Nitrate/Nitrite/Cyanate is linked to the complex of M446_3745 [nrtC]/M446_4816 [nrtC] + M446_3744 [nrtB]/M446_4817 [nrtB] + M446_3743 [nrtA]/M446_4818 [nrtA] (relation type not given).
Orthophosphoric monoester is linked to the complex of M446_2920 [phnC] + M446_2917 [phnE]/M446_2918 [phnE] + M446_2919 [phnD] (relation type not given).
Capsular polysaccharide is linked to the complex of M446_3810 [kpsM] + M446_0434 [kpsT] + M446_0435 [kpsE]/M446_4871 [kpsE]/M446_6013 [kpsE] (relation type not given).
Alkanesulfonate is linked to the complex of M446_0056 [ssuB] group (M446_0056 [ssuB], M446_1433 [ssuB], M446_2188 [ssuB], M446_3456 [ssuB], M446_5129 [ssuB]) + M446_0055 [ssuC] group (M446_0055 [ssuC], M446_1432 [ssuC], M446_2187 [ssuC], M446_3451 [ssuC], M446_3457 [ssuC], M446_5130 [ssuC]) + M446_0054 [ssuA] group (M446_0054 [ssuA], M446_1431 [ssuA], M446_1595 [ssuA], M446_2186 [ssuA], M446_3450 [ssuA], M446_3458 [ssuA], M446_5467 [ssuA]) (relation type not given).
L-Glutamate/L-Aspartate is linked to the complex of M446_4546 [gltL] + M446_4544 [gltJ] + M446_4545 [gltK] + M446_4543 [gltI]/M446_6147 [gltI] (relation type not given).
Octopine/Nopaline is linked to the complex of M446_4488 [occP] + M446_4486 [occQ] + M446_4487 [occM] + M446_4485 [occT] (relation type not given).
Lipo-oligosaccharide is linked to the complex of M446_3829 [nodI] + M446_3828 [nodJ] (relation type not given).
Fe3+ is linked to the complex of M446_5862 [afuC] + M446_5860 [afuB] + M446_0059 [afuA]/M446_5861 [afuA]/M446_6139 [afuA] (relation type not given).
Molybdate is linked to the complex of M446_2541 [modC] + M446_4895 [modA]/M446_6135 [modA] (relation type not given).
L-Amino acid is linked to the complex of M446_5873 [aapP] + M446_5872 [aapM] + M446_5871 [aapQ] + M446_5870 [aapJ] (relation type not given).
Lipoprotein is linked to the complex of M446_4410 [lolD] + M446_4409 [lolC_E_F] (relation type not given).
Putrescine is linked to the complex of M446_6381 [potI] + M446_6379 [potG] + M446_4922 [potF] + M446_6380 [potH] (relation type not given).
Lipopolysaccharide is linked to the complex of M446_2183 [lptB] + M446_5099 [lptG] + M446_5098 [lptF] (relation type not given).
Heme is linked to the complex of M446_3663 [ccmA] + M446_3662 [ccmB] + M446_3660 [ccmC] (relation type not given).
Maltose/Maltodextrin is linked to M446_0823 [msmX]/M446_1314 [msmX] (relation type not given).
Betaine/Choline/L-Proline is linked to the complex of M446_0478 [opuA] + M446_0016 [opuBD]/M446_0017 [opuBD] + M446_0018 [opuC] (relation type not given).
Galactose oligosaccharide/Cyclomaltodextrin/Maltodextrin is linked to M446_0823 [msmX]/M446_1314 [msmX] (relation type not given).
L-Valine/L-Leucine/L-Isoleucine is linked to the complex of M446_0545 [livF] group (M446_0545 [livF], M446_0761 [livF], M446_1795 [livF], M446_1931 [livF], M446_1979 [livF], M446_2130 [livF], M446_2267 [livF], M446_2304 [livF], M446_3165 [livF], M446_3245 [livF], M446_3521 [livF], M446_3639 [livF], M446_3843 [livF], M446_5433 [livF], M446_5692 [livF], M446_6492 [livF]) + M446_1796 [livG] group (M446_1796 [livG], M446_4643 [livG], M446_6491 [livG], M446_0546 [livG], M446_0760 [livG], M446_1930 [livG], M446_1978 [livG], M446_2129 [livG], M446_2268 [livG], M446_2309 [livG], M446_3166 [livG], M446_3246 [livG], M446_3522 [livG], M446_3640 [livG], M446_5435 [livG], M446_5639 [livG], M446_5693 [livG]) + M446_0547 [livM] group (M446_0547 [livM], M446_0759 [livM], M446_1929 [livM], M446_2128 [livM], M446_2269 [livM], M446_2306 [livM], M446_3167 [livM], M446_3242 [livM], M446_3518 [livM], M446_3641 [livM], M446_3841 [livM], M446_4764 [livM], M446_5436 [livM], M446_5640 [livM], M446_5694 [livM]) + M446_0548 [livH] group (M446_0548 [livH], M446_0758 [livH], M446_1797 [livH], M446_1928 [livH], M446_1977 [livH], M446_2127 [livH], M446_2270 [livH], M446_2307 [livH], M446_3168 [livH], M446_3243 [livH], M446_3519 [livH], M446_3642 [livH], M446_3840 [livH], M446_4644 [livH], M446_4763 [livH], M446_5437 [livH], M446_5641 [livH], M446_5695 [livH], M446_6490 [livH]) + M446_0326 [livK] group (M446_0326 [livK], M446_0549 [livK], M446_0757 [livK], M446_1336 [livK], M446_1339 [livK], M446_1421 [livK], M446_1790 [livK], M446_1798 [livK], M446_1927 [livK], M446_1976 [livK], M446_2126 [livK], M446_2271 [livK], M446_2305 [livK], M446_2530 [livK], M446_2949 [livK], M446_3023 [livK], M446_3169 [livK], M446_3244 [livK], M446_3520 [livK], M446_3643 [livK], M446_3839 [livK], M446_3891 [livK], M446_4645 [livK], M446_4698 [livK], M446_4759 [livK], M446_4762 [livK], M446_5073 [livK], M446_5431 [livK], M446_5530 [livK], M446_5573 [livK], M446_5642 [livK], M446_5696 [livK], M446_6250 [livK], M446_6489 [livK]) (relation type not given).
Melibiose/Raffinose/Isomaltotriose is linked to the complex of M446_0823 [msmX]/M446_1314 [msmX] + M446_1315 [msmG] + M446_1316 [msmF] (relation type not given).
Mannitol/D-Sorbitol is linked to M446_0823 [msmX]/M446_1314 [msmX] (relation type not given).
D-Methionine is linked to the complex of M446_4491 [metN] + M446_4490 [metI] + M446_1592 [metQ]/M446_4489 [metQ] (relation type not given).
Urea is linked to the complex of M446_0597 [urtE]/M446_2616 [urtE] + M446_0596 [urtD]/M446_2617 [urtD] + M446_0595 [urtC]/M446_2618 [urtC] + M446_0594 [urtB]/M446_2619 [urtB] + M446_0593 [urtA]/M446_2620 [urtA] (relation type not given).
Sucrose/Maltose/alpha,alpha-Trehalose is linked to M446_0823 [msmX]/M446_1314 [msmX] (relation type not given).
Oligopeptide is linked to the complex of M446_5346 [oppF] + M446_5345 [oppC] + M446_5344 [oppB] + M446_5343 [oppA] (relation type not given).
Dipeptide/Heme/5-Aminolevulinate is linked to the complex of M446_1694 [dppF] + M446_1693 [dppD] + M446_1692 [dppC] + M446_1691 [dppB] + M446_1690 [dppA] (relation type not given).
Cellobiose is linked to M446_0823 [msmX]/M446_1314 [msmX] (relation type not given).
alpha-1,5-L-Arabinobiose/alpha-1,5-L-Arabinotriose/alpha-1,5-L-Arabinotetraose is linked to M446_0823 [msmX]/M446_1314 [msmX] (relation type not given).
Chitobiose is linked to M446_0823 [msmX]/M446_1314 [msmX] (relation type not given).
Phospholipid is linked to the complex of M446_4934 [mlaF] + M446_4933 [mlaE] + M446_6337 [mlaC] + M446_4935 [mlaD] (relation type not given).
D-Glucose/D-Mannose is linked to M446_0823 [msmX]/M446_1314 [msmX] (relation type not given).
Adenosine/Inosine/Uridine is linked to the complex of M446_2148 [bmpA]/M446_3191 [bmpA] + M446_0934 [nupC]/M446_2147 [nupC] + M446_2145 [nupA]/M446_3190 [nupA] + M446_0935 [nupB]/M446_2146 [nupB] (relation type not given).
sn-Glycerol 3-phosphate is linked to the complex of M446_1641 [ugpC] + M446_1640 [ugpE]/M446_6663 [ugpE] + M446_1647 [ugpA]/M446_6662 [ugpA] + M446_1646 [ugpB]/M446_5587 [ugpB]/M446_6664 [ugpB] (relation type not given).
Glycerol is linked to the complex of M446_1974 [glpS] + M446_1971 [glpQ] + M446_1972 [glpP] + M446_1969 [glpV] + M446_1973 [glpT] (relation type not given).

[Genes]
M446_5478: sulfate ABC transporter, inner membrane subunit CysT [K02046]
M446_5477: sulfate ABC transporter, inner membrane subunit CysW [K02047]
M446_5476: sulfate ABC transporter, ATPase subunit [K02045; EC 7.3.2.3]
M446_3944: extracellular solute-binding protein family 1 [K05772]
M446_3942: binding-protein-dependent transport systems inner membrane component [K05773]
M446_3943: ABC transporter related [K06857; EC 7.3.2.6]
M446_3743: twin-arginine translocation pathway signal [K15576]
M446_4818: ABC transporter nitrate-binding protein [K15576]
M446_3744: nitrate ABC transporter, inner membrane subunit [K15577]
M446_4817: nitrate ABC transporter, inner membrane subunit [K15577]
M446_3745: nitrate ABC transporter, ATPase subunits C and D [K15578; EC 7.3.2.4]
M446_4816: ABC transporter related [K15578; EC 7.3.2.4]
M446_0054: putative periplasmic substrate-binding transmembrane protein [K15553]
M446_1431: extracellular solute-binding protein family 3 [K15553]
M446_1595: aliphatic sulfonates family ABC transporter, periplsmic ligand-binding protein [K15553]
M446_2186: aliphatic sulfonates family ABC transporter, periplsmic ligand-binding protein [K15553]
M446_3450: ABC nitrate/sulfonate/bicarbonate family transporter, periplasmic ligand binding protein [K15553]
M446_3458: ABC-type nitrate/sulfonate/bicarbonate transport systems periplasmic components-like protein [K15553]
M446_5467: aliphatic sulfonates family ABC transporter, periplsmic ligand-binding protein [K15553]
M446_0055: binding-protein-dependent transport systems inner membrane component [K15554]
M446_1432: binding-protein-dependent transport systems inner membrane component [K15554]
M446_2187: binding-protein-dependent transport systems inner membrane component [K15554]
M446_3451: ABC transporter related [K15554]
M446_3457: binding-protein-dependent transport systems inner membrane component [K15554]
M446_5130: binding-protein-dependent transport systems inner membrane component [K15554]
M446_0056: ABC transporter related [K15555; EC 7.6.2.14]
M446_1433: ABC transporter related [K15555; EC 7.6.2.14]
M446_2188: ABC transporter related [K15555; EC 7.6.2.14]
M446_3456: ABC transporter related [K15555; EC 7.6.2.14]
M446_5129: ABC transporter related [K15555; EC 7.6.2.14]
M446_4895: ABC-type molybdate transport system periplasmic component-like protein [K02020]
M446_6135: extracellular solute-binding protein family 1 [K02020]
M446_2541: molybdate ABC transporter, ATPase subunit [K02017; EC 7.3.2.5]
M446_0059: extracellular solute-binding protein family 1 [K02012]
M446_5861: extracellular solute-binding protein family 1 [K02012]
M446_6139: extracellular solute-binding protein family 1 [K02012]
M446_5860: binding-protein-dependent transport systems inner membrane component [K02011]
M446_5862: ABC transporter related [K02010; EC 7.2.2.7]
M446_4922: extracellular solute-binding protein family 1 [K11073]
M446_6381: Ornithine carbamoyltransferase [K11074]
M446_6380: binding-protein-dependent transport systems inner membrane component [K11075]
M446_6379: spermidine/putrescine ABC transporter ATPase subunit [K11076; EC 7.6.2.16]
M446_0018: Substrate-binding region of ABC-type glycine betaine transport system [K05845]
M446_0016: binding-protein-dependent transport systems inner membrane component [K05846]
M446_0017: binding-protein-dependent transport systems inner membrane component [K05846]
M446_0478: ABC transporter related [K05847; EC 7.6.2.9]
M446_0823: ABC transporter related [K10112; EC 7.5.2.-]
M446_1314: ABC transporter related [K10112; EC 7.5.2.-]
M446_1316: binding-protein-dependent transport systems inner membrane component [K10118]
M446_1315: binding-protein-dependent transport systems inner membrane component [K10119]
M446_6337: toluene tolerance family protein [K07323]
M446_4935: Mammalian cell entry related domain protein [K02067]
M446_4933: protein of unknown function DUF140 [K02066]
M446_4934: ABC transporter related [K02065]
M446_2148: basic membrane lipoprotein [K07335]
M446_3191: basic membrane lipoprotein [K07335]
M446_0935: inner-membrane translocator [K23535]
M446_2146: inner-membrane translocator [K23535]
M446_0934: inner-membrane translocator [K23536]
M446_2147: inner-membrane translocator [K23536]
M446_2145: ABC transporter related [K23537]
M446_3190: ABC transporter related [K23537]
M446_1969: extracellular solute-binding protein, family 1 [K17321]
M446_1972: binding-protein-dependent transport systems inner membrane component [K17322]
M446_1971: binding-protein-dependent transport systems inner membrane component [K17323]
M446_1974: ABC transporter related [K17324]
M446_1973: ABC transporter related [K17325]
M446_1646: extracellular solute-binding protein family 1 [K05813]
M446_5587: extracellular solute-binding protein family 1 [K05813]
M446_6664: extracellular solute-binding protein family 1 [K05813]
M446_1647: binding-protein-dependent transport systems inner membrane component [K05814]
M446_6662: binding-protein-dependent transport systems inner membrane component [K05814]
M446_1640: binding-protein-dependent transport systems inner membrane component [K05815]
M446_6663: binding-protein-dependent transport systems inner membrane component [K05815]
M446_1641: ABC transporter related [K05816; EC 7.6.2.10]
M446_2676: conserved hypothetical protein [K02040]
M446_6690: phosphate ABC transporter, periplasmic phosphate-binding protein [K02040]
M446_6689: phosphate ABC transporter, inner membrane subunit PstC [K02037]
M446_6688: phosphate ABC transporter, inner membrane subunit PstA [K02038]
M446_6687: phosphate ABC transporter, ATPase subunit [K02036; EC 7.3.2.1]
M446_2919: phosphonate ABC transporter, periplasmic phosphonate binding protein [K02044]
M446_2917: phosphonate ABC transporter, inner membrane subunit [K02042]
M446_2918: phosphonate ABC transporter, inner membrane subunit [K02042]
M446_2920: phosphonate ABC transporter, ATPase subunit [K02041; EC 7.3.2.2]
M446_4543: extracellular solute-binding protein family 3 [K10001]
M446_6147: extracellular solute-binding protein family 3 [K10001]
M446_4545: polar amino acid ABC transporter, inner membrane subunit [K10002]
M446_4544: polar amino acid ABC transporter, inner membrane subunit [K10003]
M446_4546: ABC transporter related [K10004; EC 7.4.2.1]
M446_4485: extracellular solute-binding protein family 3 [K10018]
M446_4487: polar amino acid ABC transporter, inner membrane subunit [K10019]
M446_4486: polar amino acid ABC transporter, inner membrane subunit [K10020]
M446_4488: ABC transporter related [K10021; EC 7.4.2.1]
M446_5870: cationic amino acid ABC transporter, periplasmic binding protein [K09969]
M446_5871: polar amino acid ABC transporter, inner membrane subunit [K09970]
M446_5872: polar amino acid ABC transporter, inner membrane subunit [K09971]
M446_5873: ABC transporter related [K09972; EC 7.4.2.1]
M446_0326: Extracellular ligand-binding receptor [K01999]
M446_0549: Extracellular ligand-binding receptor [K01999]
M446_0757: branched-chain amino acid ABC transporter, periplasmic amino acid-binding protein [K01999]
M446_1336: extracellular ligand-binding receptor [K01999]
M446_1339: ABC transporter substrate binding protein [K01999]
M446_1421: UreA/short-chain binding protein of ABC transporter [K01999]
M446_1790: Leu/Ile/Val-binding protein family [K01999]
M446_1798: Extracellular ligand-binding receptor [K01999]
M446_1927: Extracellular ligand-binding receptor [K01999]
M446_1976: Extracellular ligand-binding receptor [K01999]
M446_2126: Extracellular ligand-binding receptor [K01999]
M446_2271: Extracellular ligand-binding receptor [K01999]
M446_2305: putative branched-chain amino acid ABC transport system substrate-binding protein [K01999]
M446_2530: putative ABC branched-chain amino transporter, periplasmic binding protein [K01999]
M446_2949: ABC-type branched-chain amino acid transport systems periplasmic component-like protein [K01999]
M446_3023: putative UreA/short-chain amide ABC transporter [K01999]
M446_3169: ABC transporter, periplasmic branched chain amino acid binding protein [K01999]
M446_3244: extracellular ligand-binding receptor [K01999]
M446_3520: Extracellular ligand-binding receptor [K01999]
M446_3643: response regulator receiver protein [K01999]
M446_3839: Extracellular ligand-binding receptor [K01999]
M446_3891: Extracellular ligand-binding receptor [K01999]
M446_4645: Extracellular ligand-binding receptor [K01999]
M446_4698: Extracellular ligand-binding receptor [K01999]
M446_4759: Extracellular ligand-binding receptor [K01999]
M446_4762: Extracellular ligand-binding receptor [K01999]
M446_5073: putative substrate-binding protein [K01999]
M446_5431: Extracellular ligand-binding receptor [K01999]
M446_5530: putative ABC branched-chain amino transporter, periplasmic binding protein [K01999]
M446_5573: ABC branched-chain amino acid family transporter, periplasmic ligand binding protein [K01999]
M446_5642: Extracellular ligand-binding receptor [K01999]
M446_5696: Extracellular ligand-binding receptor [K01999]
M446_6250: ABC transporter substrate-binding protein [K01999]
M446_6489: Extracellular ligand-binding receptor [K01999]
M446_0548: inner-membrane translocator [K01997]
M446_0758: inner-membrane translocator [K01997]
M446_1797: inner-membrane translocator [K01997]
M446_1928: inner-membrane translocator [K01997]
M446_1977: inner-membrane translocator [K01997]
M446_2127: inner-membrane translocator [K01997]
M446_2270: inner-membrane translocator [K01997]
M446_2307: inner-membrane translocator [K01997]
M446_3168: inner-membrane translocator [K01997]
M446_3243: inner-membrane translocator [K01997]
M446_3519: inner-membrane translocator [K01997]
M446_3642: inner-membrane translocator [K01997]
M446_3840: inner-membrane translocator [K01997]
M446_4644: inner-membrane translocator [K01997]
M446_4763: inner-membrane translocator [K01997]
M446_5437: inner-membrane translocator [K01997]
M446_5641: inner-membrane translocator [K01997]
M446_5695: inner-membrane translocator [K01997]
M446_6490: inner-membrane translocator [K01997]
M446_0547: inner-membrane translocator [K01998]
M446_0759: inner-membrane translocator [K01998]
M446_1796: ABC transporter related [K01995]
M446_1929: inner-membrane translocator [K01998]
M446_2128: inner-membrane translocator [K01998]
M446_2269: inner-membrane translocator [K01998]
M446_2306: inner-membrane translocator [K01998]
M446_3167: inner-membrane translocator [K01998]
M446_3242: inner-membrane translocator [K01998]
M446_3518: inner-membrane translocator [K01998]
M446_3641: inner-membrane translocator [K01998]
M446_3841: inner-membrane translocator [K01998]
M446_4643: ABC transporter related [K01995]
M446_4764: inner-membrane translocator [K01998]
M446_5436: inner-membrane translocator [K01998]
M446_5640: inner-membrane translocator [K01998]
M446_5694: inner-membrane translocator [K01998]
M446_6491: ABC transporter related [K01995]
M446_0546: ABC transporter related [K01995]
M446_0760: ABC transporter related [K01995]
M446_1930: ABC transporter related [K01995]
M446_1978: ABC transporter related [K01995]
M446_2129: ABC transporter related [K01995]
M446_2268: ABC transporter related [K01995]
M446_2309: ABC transporter related [K01995]
M446_3166: ABC transporter related [K01995]
M446_3246: ABC transporter related [K01995]
M446_3522: ABC transporter related [K01995]
M446_3640: ABC transporter related [K01995]
M446_5435: ABC transporter related [K01995]
M446_5639: ABC transporter related [K01995]
M446_5693: ABC transporter related [K01995]
M446_0545: ABC transporter related [K01996]
M446_0761: ABC transporter related [K01996]
M446_1795: ABC transporter related [K01996]
M446_1931: ABC transporter related [K01996]
M446_1979: ABC transporter related [K01996]
M446_2130: ABC transporter related [K01996]
M446_2267: ABC transporter related [K01996]
M446_2304: ABC transporter related [K01996]
M446_3165: ABC transporter related [K01996]
M446_3245: ABC transporter related [K01996]
M446_3521: ABC transporter related [K01996]
M446_3639: ABC transporter related [K01996]
M446_3843: ABC transporter related [K01996]
M446_5433: ABC transporter related [K01996]
M446_5692: ABC transporter related [K01996]
M446_6492: ABC transporter related [K01996]
M446_1592: NLPA lipoprotein [K02073]
M446_4489: lipoprotein, YaeC family [K02073]
M446_4490: binding-protein-dependent transport systems inner membrane component [K02072]
M446_4491: ABC transporter related [K02071]
M446_0593: urea ABC transporter, urea binding protein [K11959]
M446_2620: putative UreA short-chain amide [K11959]
M446_0594: urea ABC transporter, permease protein UrtB [K11960]
M446_2619: urea ABC transporter, permease protein UrtB [K11960]
M446_0595: urea ABC transporter, permease protein UrtC [K11961]
M446_2618: urea ABC transporter, permease protein UrtC [K11961]
M446_0596: urea ABC transporter, ATP-binding protein UrtD [K11962]
M446_2617: urea ABC transporter, ATP-binding protein UrtD [K11962]
M446_0597: urea ABC transporter, ATP-binding protein UrtE [K11963]
M446_2616: urea ABC transporter, ATP-binding protein UrtE [K11963]
M446_5343: extracellular solute-binding protein family 5 [K15580]
M446_5344: binding-protein-dependent transport systems inner membrane component [K15581]
M446_5345: binding-protein-dependent transport systems inner membrane component [K15582]
M446_5346: ABC transporter related [K10823, K15583]
M446_1690: extracellular solute-binding protein family 5 [K12368]
M446_1691: Alkaline phosphatase [K12369]
M446_1692: binding-protein-dependent transport systems inner membrane component [K12370]
M446_1693: oligopeptide/dipeptide ABC transporter, ATPase subunit [K12371]
M446_1694: oligopeptide/dipeptide ABC transporter, ATPase subunit [K12372]
M446_1615: extracellular solute-binding protein family 5 [K13893]
M446_1616: extracellular solute-binding protein family 5 [K13893]
M446_1614: binding-protein-dependent transport systems inner membrane component [K13894]
M446_4411: binding-protein-dependent transport systems inner membrane component [K13895]
M446_4520: ABC transporter related [K13896]
M446_0435: capsule polysaccharide export protein-like protein [K10107]
M446_4871: capsule polysaccharide export protein-like protein [K10107]
M446_6013: capsule polysaccharide export protein-like protein [K10107]
M446_3810: ABC-2 type transporter [K09688]
M446_0434: ABC transporter related [K09689; EC 7.6.2.12]
M446_3828: ABC-2 type transporter, NodJ family [K09694]
M446_3829: nodulation ABC transporter NodI [K09695]
M446_4409: lipoprotein releasing system, transmembrane protein, LolC/E family [K09808]
M446_4410: ABC transporter related [K09810; EC 7.6.2.-]
M446_3659: heme exporter protein CcmD [K02196]
M446_3660: heme exporter protein CcmC [K02195]
M446_3662: heme exporter protein CcmB [K02194]
M446_3663: heme exporter protein CcmA [K02193; EC 7.6.2.5]
M446_5098: permease YjgP/YjgQ family protein [K07091]
M446_5099: permease YjgP/YjgQ family protein [K11720]
M446_2183: ABC transporter related [K06861; EC 7.5.2.5]
M446_2858: copper ABC transporter, permease protein NosY [K19341]
M446_2859: ABC transporter related [K19340]
M446_2194: protein of unknown function DUF214 [K09811]
M446_2195: cell division ATP-binding protein FtsE [K09812]
M446_3027: ABC transporter related [K11085; EC 7.5.2.6]
M446_3820: type I secretion system ATPase [K11004]
M446_3755: ABC transporter related [K13409]
M446_0689: ABC transporter related [K24821]
M446_6225: ABC transporter related [K18893]
M446_1274: type I secretion system ATPase [K12536]
M446_2512: type I secretion system ATPase [K12536]
M446_3317: type I secretion system ATPase [K12536]
M446_3382: type I secretion system ATPase [K12536]
M446_6611: ABC transporter related [K05685; EC 7.6.2.-]
M446_1852: ABC transporter domain protein [K02471]
M446_3439: ABC transporter related [K02471]

Name of this pathway: ABC transporters - Methylobacterium sp. 4-46
KEGG pathway met02010
Class: Environmental Information Processing > Membrane transport
